MapMan bin: Chromatin organisation > post-translational histone modification > histone lysine methylation > JmjC group histone demethylase activities > histone demethylase (KDM5)
Species: Actinidia chinensis
Database: MapMan bin assignment (PLAZA 5.0)
Identifier: 12.3.3.8.2
Parent bin: Chromatin organisation > post-translational histone modification > histone lysine methylation > JmjC group histone demethylase activities

Genes assigned to this bin (2):
- Actinidia02012
- Actinidia14555
